L-tryptophan biosynthesis in Achromobacter pestifer

Class: Amino-acid biosynthesis. Proteins placed by automatic annotation (unreviewed entries).

Sub-pathway: L-tryptophan from chorismate
Step 1 of 5: anthranilate synthase (EC 4.1.3.27). Genes: trpE (LMG3431_03264, A0A6S6Z6A3), trpE (FOC84_11105, A0A7D4HXJ1)
  chorismate + L-glutamine = anthranilate + pyruvate + L-glutamate + H(+) [RHEA:21732]
Step 2 of 5: anthranilate phosphoribosyltransferase (EC 2.4.2.18). Genes: trpD (LMG3431_03266, A0A6S7A8S9), trpD (FOC84_11115, A0A7D4I7E5)
  N-(5-phospho-beta-D-ribosyl)anthranilate + diphosphate = 5-phospho-alpha-D-ribose 1-diphosphate + anthranilate [RHEA:11768]
Step 3 of 5: phosphoribosylanthranilate isomerase (EC 5.3.1.24). Genes: trpF (LMG3431_04523, A0A6S6ZND4), trpF (FOC84_01710, A0A7D4I4U4)
  N-(5-phospho-beta-D-ribosyl)anthranilate = 1-(2-carboxyphenylamino)-1-deoxy-D-ribulose 5-phosphate [RHEA:21540]
Step 4 of 5: indole-3-glycerol-phosphate synthase (EC 4.1.1.48). Genes: trpC (LMG3431_03267, A0A6S6Z7X5), trpC (FOC84_11120, A0A7D4IGB7)
  1-(2-carboxyphenylamino)-1-deoxy-D-ribulose 5-phosphate + H(+) = (1S,2R)-1-C-(indol-3-yl)glycerol 3-phosphate + CO2 + H2O [RHEA:23476]
Step 5 of 5: tryptophan synthase (EC 4.2.1.20). Genes: trpA (LMG3431_04114, A0A6S6ZMS1), trpB (LMG3431_04115, A0A6S7A5P2), trpA (FOC84_04950, A0A7D4DVG7), trpB (FOC84_04955, A0A7D4DYC2), trpB (FOC84_18765, A0A7D4E2Y0), trpA (FOC84_18770, A0A7D4E7L5)
  (1S,2R)-1-C-(indol-3-yl)glycerol 3-phosphate + L-serine = D-glyceraldehyde 3-phosphate + L-tryptophan + H2O [RHEA:10532]
